Organism: Helianthus annuus
Source: MapMan bin assignment (PLAZA 5.0)

Genes assigned to this bin (5):
HanXRQChr05g0130381, HanXRQChr11g0350871, HanXRQChr12g0376331, HanXRQChr13g0397701, HanXRQChr15g0472651

MapMan bin: Nutrient uptake > sulfur assimilation > sulfate assimilation > adenosine phosphosulfate kinase (APK)
Identifier: 25.2.1.2
Parent bin: Nutrient uptake > sulfur assimilation > sulfate assimilation
